Polyketide sugar unit biosynthesis - Pseudomonas bambusae
KEGG pathway pbab00523
Organism: Pseudomonas bambusae (Prokaryotes > Bacteria > other Gammaproteobacteria > Pseudomonas)
Derived from the reference map by orthology, which does not show that the pathway is active here.
Only part of this genome's gene assignments is listed here.
Class: Metabolism > Metabolism of terpenoids and polyketides

## Reactions
  dTDP-glucose => dTDP-4-oxo-6-deoxy-D-glucose. dTDP-glucose <=> dTDP-4-oxo-6-deoxy-D-glucose + H2O (R06513, EC 4.2.1.46). Catalysed by dTDP-glucose 4,6-dehydratase: rfbB (AAEO81_04510), rfbB (AAEO81_29440).

## Modules complete in this genome
  dTDP-L-Rha biosynthesis, Glc-1P => dTDP-L-Rha (M00793)
